ITGB8
Organism: Canis lupus familiaris

Ligands in cell-cell communication lists:
- COL4A1: listed by ConnectomeDB2025; inferred from the human pair; PMID 7542940
- FN1 (Fibronectin (Fragment)): listed by ConnectomeDB2025; inferred from the human pair; PMID 7542940
- LAMA1: listed by ConnectomeDB2025; inferred from the human pair; PMID 7542940
- LAMB1: listed by ConnectomeDB2025; inferred from the human pair; PMID 7542940
- TGFB1 (Transforming growth factor beta-1 proprotein): listed by ConnectomeDB2025; inferred from the human pair; PMID 11970960, 27033701, 31955848
- VTN: listed by ConnectomeDB2025; inferred from the human pair; PMID 11156415